Glutathione metabolism in Thalassobaculum litoreum DSM 18839

Class: Sulfur metabolism. Proteins placed by automatic annotation (unreviewed entries).

Member: glutathione gamma-glutamate hydrolase (EC 3.4.19.13); gamma-glutamyltransferase (EC 2.3.2.2). Genes: SAMN05660686_00635 (A0A8G2EVB0)
  an S-substituted glutathione + H2O = an S-substituted L-cysteinylglycine + L-glutamate [RHEA:59468]
  an N-terminal (5-L-glutamyl)-[peptide] + an alpha-amino acid = 5-L-glutamyl amino acid + an N-terminal L-alpha-aminoacyl-[peptide] [RHEA:23904]
  glutathione + H2O = L-cysteinylglycine + L-glutamate [RHEA:28807]
Member: glutathione gamma-glutamate hydrolase (EC 3.4.19.13); gamma-glutamyltransferase (EC 2.3.2.2). Genes: SAMN05660686_03921 (A0A8G2F4T1)
  an S-substituted glutathione + H2O = an S-substituted L-cysteinylglycine + L-glutamate [RHEA:59468]
  glutathione + H2O = L-cysteinylglycine + L-glutamate [RHEA:28807]
  an N-terminal (5-L-glutamyl)-[peptide] + an alpha-amino acid = 5-L-glutamyl amino acid + an N-terminal L-alpha-aminoacyl-[peptide] [RHEA:23904]
